Organism: Abyssibius alkaniclasticus 960558, genome GCF_020447305.1 (Alphaproteobacteria); 2 of 6 orthologous groups of one pathway present.

- ChiX, Type X secretion system peptidoglycan hydrolase component ChiX (COG6078): LGT41_RS06065 (WP_274129219.1, 283 aa)
- ZliS, Type X secretion system component, combines lysozyme-like N-acetylmuramidase GH108 and peptidoglycan hydrolase domains (COG3926): LGT41_RS12065 (WP_274127131.1, 202 aa)
Not found in this genome: ChiW (COG6077), ChiY (COG6079), ChiZ (COG6080), LydA (COG6081)

Pathway or system: Type X secretion system.
